Gut microbiome atlas model msp_0453: Starch and sucrose metabolism
Organism: unclassified Clostridiales 5 (metagenomic species pangenome msp_0453)
15 reactions.
The model file names no subsystems; reactions are grouped by the subsystem or pathway that their identifiers have in BiGG, VMH, KEGG or MetaCyc, so a group may be only a fragment of its pathway.

1. beta-D-Glucoside glucohydrolase (rxn00020), EC 3.2.1.21
   H2O + CELB → 2 beta-D-Glucose  (cytosol)

2. 1,4-beta-D-Glucan glucohydrolase (rxn00222), EC 3.2.1.74, 3.2.1.21
   H2O + CELB → 2 D-Glucose  (cytosol)

3. Cellobiose:orthophosphate alpha-D-glucosyltransferase (rxn00698), EC 2.4.1.20
   Phosphate + H+ + CELB ⇌ D-Glucose + Glucose-1-phosphate  (cytosol)

4. Amylomaltase (maltotriose) (rxn08126), EC 2.4.1.25
   Maltose + Amylotriose ⇌ D-Glucose + Maltotetraose  (cytosol)

5. Amylomaltase (maltotetraose) (rxn08127), EC 2.4.1.25
   Maltose + Maltotetraose ⇌ D-Glucose + Maltopentaose  (cytosol)

6. Amylomaltase (maltopentaose) (rxn08128), EC 2.4.1.25
   Maltose + Maltopentaose ⇌ D-Glucose + Maltohexaose  (cytosol)

7. ATP:alpha-D-glucose-1-phosphate adenyltransferase (rxn00695), EC 2.7.7.27
   ATP + Glucose-1-phosphate ⇌ PPi + ADPglucose  (cytosol)

8. 1,4-alpha-D-Glucan:orthophosphate alpha-D-glucosyltransferase (rxn06096), EC 2.4.1.1
   Phosphate + H+ + Starch ⇌ Glucose-1-phosphate + Amylose  (cytosol)

9. alpha,alpha-Trehalose-6-phosphate phosphoglucohydrolase (rxn00606), EC 3.2.1.122, 3.2.1.93
   H2O + Trehalose 6-phosphate → D-Glucose + D-glucose-6-phosphate  (cytosol)

10. Cyclomaltodextrin dextrin-hydrolase (decyclizing) (rxn06316), EC 3.2.1.54
   H2O + Cyclomaltodextrin → Maltodextrin  (cytosol)

11. D-Glucoside glucohydrolase (rxn06403), EC 3.2.1.21
   H2O + D-Glucoside → D-Glucose + ROH  (cytosol)

12. 1,4-alpha-D-Glucan maltohydrolase (rxn06097), EC 3.2.1.2
   Starch → 4 D-Glucose + Maltose  (cytosol)

13. alpha-D-Glucoside glucohydrolase (rxn00022), EC 3.2.1.20
   H2O + Maltose → 2 D-Glucose  (cytosol)

14. Maltose alpha-D-glucosylmutase (rxn01134), EC 5.4.99.16
   Maltose ⇌ TRHL  (cytosol)

15. alpha,alpha-Trehalose glucohydrolase (rxn00007), EC 3.2.1.28
   H2O + TRHL → 2 D-Glucose  (cytosol)